One subsystem of EMBL GEMs Sphingopyxis macrogoltabida 203, a genome-scale metabolic model of Sphingopyxis macrogoltabida 203: 4 reactions and 2 genes.
The model file names no subsystems; reactions are grouped by the subsystem or pathway that their identifiers have in BiGG, VMH, KEGG or MetaCyc, so a group may be only a fragment of its pathway.

1. Aldehyde dehydrogenase  propanal  NAD
   H2O + NAD+ + Propanal -> 2 H+ + NADH + Propionate (n-C3:0)  (cytosol)
   Genes: WP_082396384.1

2. Aldehyde dehydrogenase  aminoacetaldehyde  NAD
   H2O + NAD+ + Aminoacetaldehyde -> Glycine + H+ + NADH  (cytosol)
   Genes: WP_082396384.1

3. FORAMD, EC 3.5.1.49
   H2O + Formamide -> Formate + Ammonium  (cytosol)
   Genes: WP_082395435.1

4. Inositol catabolic reactions  lumped
   ATP + 2-Inosose -> ADP + Dihydroxyacetone phosphate + 2 H+ + Malonate semialdehyde  (cytosol)

Subsystem: Carbohydrates and related molecules